Organism: Enteroscipio rubneri. Proteins placed by automatic annotation (unreviewed entries).

Sub-pathway: N(1)-(5-phospho-D-ribosyl)glycinamide from 5-phospho-alpha-D-ribose 1-diphosphate
Step 1 of 2: amidophosphoribosyltransferase (EC 2.4.2.14). Genes: C2L71_09360 (A0A2K2U9Y6), purF (C2L71_01980, A0A2K2UEK5)
  5-phospho-beta-D-ribosylamine + L-glutamate + diphosphate = 5-phospho-alpha-D-ribose 1-diphosphate + L-glutamine + H2O [RHEA:14905]
Step 2 of 2: phosphoribosylamine--glycine ligase (EC 6.3.4.13). Genes: purD (C2L71_11010, A0A2K2U940)
  5-phospho-beta-D-ribosylamine + glycine + ATP = N(1)-(5-phospho-beta-D-ribosyl)glycinamide + ADP + phosphate + H(+) [RHEA:17453]

Sub-pathway: N(2)-formyl-N(1)-(5-phospho-D-ribosyl)glycinamide from N(1)-(5-phospho-D-ribosyl)glycinamide (10-formyl THF route)
Step 1 of 1: phosphoribosylglycinamide formyltransferase 1 (EC 2.1.2.2). Genes: purN (C2L71_01990, A0A2K2UET1)
  N(1)-(5-phospho-beta-D-ribosyl)glycinamide + (6R)-10-formyltetrahydrofolate = N(2)-formyl-N(1)-(5-phospho-beta-D-ribosyl)glycinamide + (6S)-5,6,7,8-tetrahydrofolate + H(+) [RHEA:15053]

Sub-pathway: 5-amino-1-(5-phospho-D-ribosyl)imidazole from N(2)-formyl-N(1)-(5-phospho-D-ribosyl)glycinamide
Step 2 of 2: phosphoribosylformylglycinamidine cyclo-ligase (EC 6.3.3.1). Genes: purM (C2L71_01985, A0A2K2UEX4)
  2-formamido-N(1)-(5-O-phospho-beta-D-ribosyl)acetamidine + ATP = 5-amino-1-(5-phospho-beta-D-ribosyl)imidazole + ADP + phosphate + H(+) [RHEA:23032]

Sub-pathway: 5-amino-1-(5-phospho-D-ribosyl)imidazole-4-carboxylate from 5-amino-1-(5-phospho-D-ribosyl)imidazole (N5-CAIR route)
Step 2 of 2: 5-(carboxyamino)imidazole ribonucleotide mutase (EC 5.4.99.18). Genes: purE (C2L71_06425, A0A2K2UBL7)
  5-carboxyamino-1-(5-phospho-D-ribosyl)imidazole + H(+) = 5-amino-1-(5-phospho-D-ribosyl)imidazole-4-carboxylate [RHEA:13193]

Sub-pathway: 5-amino-1-(5-phospho-D-ribosyl)imidazole-4-carboxamide from 5-amino-1-(5-phospho-D-ribosyl)imidazole-4-carboxylate
Step 1 of 2: phosphoribosylaminoimidazolesuccinocarboxamide synthase (EC 6.3.2.6). Genes: purC (C2L71_05155, A0A2K2UC97)
  5-amino-1-(5-phospho-D-ribosyl)imidazole-4-carboxylate + L-aspartate + ATP = (2S)-2-[5-amino-1-(5-phospho-beta-D-ribosyl)imidazole-4-carboxamido]succinate + ADP + phosphate + 2 H(+) [RHEA:22628]
Step 2 of 2: adenylosuccinate lyase (EC 4.3.2.2). Genes: C2L71_05130 (A0A2K2UCI4)
  (2S)-2-[5-amino-1-(5-phospho-beta-D-ribosyl)imidazole-4-carboxamido]succinate = 5-amino-1-(5-phospho-beta-D-ribosyl)imidazole-4-carboxamide + fumarate [RHEA:23920]
  N(6)-(1,2-dicarboxyethyl)-AMP = fumarate + AMP [RHEA:16853]

Pathway: IMP biosynthesis via de novo pathway (purine metabolism) in Enteroscipio rubneri.
